# gene16710-v1.0-hybrid targets (part 1 of 2)

Organism: Fragaria vesca
Source: PlantRegMap
Method: promoter scan with the factor's binding motif, no further support

Genes with the motif in their promoter (2456):
gene00090-v1.0-hybrid, gene00092-v1.0-hybrid, gene00100-v1.0-hybrid, gene00104-v1.0-hybrid, gene00112-v1.0-hybrid, gene00117-v1.0-hybrid, gene00129-v1.0-hybrid, gene00142-v1.0-hybrid, gene00143-v1.0-hybrid, gene00190-v1.0-hybrid, gene00197-v1.0-hybrid, gene00226-v1.0-hybrid, gene00235-v1.0-hybrid, gene00236-v1.0-hybrid, gene00239-v1.0-hybrid, gene00244-v1.0-hybrid, gene00273-v1.0-hybrid, gene00274-v1.0-hybrid, gene00287-v1.0-hybrid, gene00295-v1.0-hybrid, gene00301-v1.0-hybrid, gene00317-v1.0-hybrid, gene00334-v1.0-hybrid, gene00340-v1.0-hybrid, gene00385-v1.0-hybrid,
gene00387-v1.0-hybrid, gene00389-v1.0-hybrid, gene00411-v1.0-hybrid, gene00445-v1.0-hybrid, gene00455-v1.0-hybrid, gene00467-v1.0-hybrid, gene00481-v1.0-hybrid, gene00548-v1.0-hybrid, gene00558-v1.0-hybrid, gene00568-v1.0-hybrid, gene00569-v1.0-hybrid, gene00573-v1.0-hybrid, gene00577-v1.0-hybrid, gene00578-v1.0-hybrid, gene00579-v1.0-hybrid, gene00582-v1.0-hybrid, gene00614-v1.0-hybrid, gene00623-v1.0-hybrid, gene00632-v1.0-hybrid, gene00653-v1.0-hybrid, gene00677-v1.0-hybrid, gene00690-v1.0-hybrid, gene00702-v1.0-hybrid, gene00704-v1.0-hybrid, gene00718-v1.0-hybrid,
gene00733-v1.0-hybrid, gene00737-v1.0-hybrid, gene00740-v1.0-hybrid, gene00741-v1.0-hybrid, gene00747-v1.0-hybrid, gene00753-v1.0-hybrid, gene00754-v1.0-hybrid, gene00772-v1.0-hybrid, gene00780-v1.0-hybrid, gene00792-v1.0-hybrid, gene00793-v1.0-hybrid, gene00818-v1.0-hybrid, gene00819-v1.0-hybrid, gene00822-v1.0-hybrid, gene00826-v1.0-hybrid, gene00835-v1.0-hybrid, gene00852-v1.0-hybrid, gene00873-v1.0-hybrid, gene00890-v1.0-hybrid, gene00903-v1.0-hybrid, gene00912-v1.0-hybrid, gene00916-v1.0-hybrid, gene00945-v1.0-hybrid, gene00946-v1.0-hybrid, gene00965-v1.0-hybrid,
gene01008-v1.0-hybrid, gene01052-v1.0-hybrid, gene01055-v1.0-hybrid, gene01057-v1.0-hybrid, gene01115-v1.0-hybrid, gene01135-v1.0-hybrid, gene01142-v1.0-hybrid, gene01152-v1.0-hybrid, gene01159-v1.0-hybrid, gene01162-v1.0-hybrid, gene01169-v1.0-hybrid, gene01201-v1.0-hybrid, gene01205-v1.0-hybrid, gene01206-v1.0-hybrid, gene01207-v1.0-hybrid, gene01208-v1.0-hybrid, gene01210-v1.0-hybrid, gene01220-v1.0-hybrid, gene01236-v1.0-hybrid, gene01260-v1.0-hybrid, gene01261-v1.0-hybrid, gene01278-v1.0-hybrid, gene01280-v1.0-hybrid, gene01281-v1.0-hybrid, gene01325-v1.0-hybrid,
gene01331-v1.0-hybrid, gene01349-v1.0-hybrid, gene01351-v1.0-hybrid, gene01353-v1.0-hybrid, gene01389-v1.0-hybrid, gene01424-v1.0-hybrid, gene01429-v1.0-hybrid, gene01438-v1.0-hybrid, gene01440-v1.0-hybrid, gene01441-v1.0-hybrid, gene01451-v1.0-hybrid, gene01454-v1.0-hybrid, gene01470-v1.0-hybrid, gene01473-v1.0-hybrid, gene01487-v1.0-hybrid, gene01504-v1.0-hybrid, gene01508-v1.0-hybrid, gene01512-v1.0-hybrid, gene01531-v1.0-hybrid, gene01558-v1.0-hybrid, gene01601-v1.0-hybrid, gene01603-v1.0-hybrid, gene01608-v1.0-hybrid, gene01615-v1.0-hybrid, gene01646-v1.0-hybrid,
gene01672-v1.0-hybrid, gene01675-v1.0-hybrid, gene01708-v1.0-hybrid, gene01721-v1.0-hybrid, gene01726-v1.0-hybrid, gene01732-v1.0-hybrid, gene01752-v1.0-hybrid, gene01753-v1.0-hybrid, gene01805-v1.0-hybrid, gene01828-v1.0-hybrid, gene01835-v1.0-hybrid, gene01855-v1.0-hybrid, gene01856-v1.0-hybrid, gene01861-v1.0-hybrid, gene01871-v1.0-hybrid, gene01874-v1.0-hybrid, gene01875-v1.0-hybrid, gene01908-v1.0-hybrid, gene01919-v1.0-hybrid, gene01920-v1.0-hybrid, gene01959-v1.0-hybrid, gene01978-v1.0-hybrid, gene01982-v1.0-hybrid, gene02021-v1.0-hybrid, gene02033-v1.0-hybrid,
gene02055-v1.0-hybrid, gene02056-v1.0-hybrid, gene02105-v1.0-hybrid, gene02109-v1.0-hybrid, gene02114-v1.0-hybrid, gene02118-v1.0-hybrid, gene02149-v1.0-hybrid, gene02167-v1.0-hybrid, gene02171-v1.0-hybrid, gene02172-v1.0-hybrid, gene02173-v1.0-hybrid, gene02199-v1.0-hybrid, gene02212-v1.0-hybrid, gene02213-v1.0-hybrid, gene02223-v1.0-hybrid, gene02234-v1.0-hybrid, gene02240-v1.0-hybrid, gene02243-v1.0-hybrid, gene02252-v1.0-hybrid, gene02254-v1.0-hybrid, gene02267-v1.0-hybrid, gene02287-v1.0-hybrid, gene02295-v1.0-hybrid, gene02305-v1.0-hybrid, gene02314-v1.0-hybrid,
gene02316-v1.0-hybrid, gene02317-v1.0-hybrid, gene02327-v1.0-hybrid, gene02353-v1.0-hybrid, gene02382-v1.0-hybrid, gene02384-v1.0-hybrid, gene02394-v1.0-hybrid, gene02400-v1.0-hybrid, gene02402-v1.0-hybrid, gene02404-v1.0-hybrid, gene02405-v1.0-hybrid, gene02413-v1.0-hybrid, gene02432-v1.0-hybrid, gene02454-v1.0-hybrid, gene02457-v1.0-hybrid, gene02469-v1.0-hybrid, gene02473-v1.0-hybrid, gene02478-v1.0-hybrid, gene02491-v1.0-hybrid, gene02492-v1.0-hybrid, gene02506-v1.0-hybrid, gene02528-v1.0-hybrid, gene02535-v1.0-hybrid, gene02552-v1.0-hybrid, gene02558-v1.0-hybrid,
gene02559-v1.0-hybrid, gene02592-v1.0-hybrid, gene02596-v1.0-hybrid, gene02604-v1.0-hybrid, gene02610-v1.0-hybrid, gene02626-v1.0-hybrid, gene02639-v1.0-hybrid, gene02660-v1.0-hybrid, gene02662-v1.0-hybrid, gene02690-v1.0-hybrid, gene02694-v1.0-hybrid, gene02704-v1.0-hybrid, gene02719-v1.0-hybrid, gene02783-v1.0-hybrid, gene03004-v1.0-hybrid, gene03015-v1.0-hybrid, gene03033-v1.0-hybrid, gene03038-v1.0-hybrid, gene03061-v1.0-hybrid, gene03062-v1.0-hybrid, gene03087-v1.0-hybrid, gene03092-v1.0-hybrid, gene03097-v1.0-hybrid, gene03098-v1.0-hybrid, gene03131-v1.0-hybrid,
gene03133-v1.0-hybrid, gene03139-v1.0-hybrid, gene03140-v1.0-hybrid, gene03145-v1.0-hybrid, gene03167-v1.0-hybrid, gene03169-v1.0-hybrid, gene03174-v1.0-hybrid, gene03181-v1.0-hybrid, gene03200-v1.0-hybrid, gene03212-v1.0-hybrid, gene03226-v1.0-hybrid, gene03291-v1.0-hybrid, gene03292-v1.0-hybrid, gene03300-v1.0-hybrid, gene03309-v1.0-hybrid, gene03312-v1.0-hybrid, gene03315-v1.0-hybrid, gene03326-v1.0-hybrid, gene03327-v1.0-hybrid, gene03334-v1.0-hybrid, gene03335-v1.0-hybrid, gene03373-v1.0-hybrid, gene03380-v1.0-hybrid, gene03381-v1.0-hybrid, gene03431-v1.0-hybrid,
gene03443-v1.0-hybrid, gene03444-v1.0-hybrid, gene03479-v1.0-hybrid, gene03504-v1.0-hybrid, gene03519-v1.0-hybrid, gene03529-v1.0-hybrid, gene03541-v1.0-hybrid, gene03571-v1.0-hybrid, gene03582-v1.0-hybrid, gene03584-v1.0-hybrid, gene03590-v1.0-hybrid, gene03601-v1.0-hybrid, gene03611-v1.0-hybrid, gene03616-v1.0-hybrid, gene03640-v1.0-hybrid, gene03642-v1.0-hybrid, gene03646-v1.0-hybrid, gene03668-v1.0-hybrid, gene03694-v1.0-hybrid, gene03715-v1.0-hybrid, gene03739-v1.0-hybrid, gene03750-v1.0-hybrid, gene03752-v1.0-hybrid, gene03779-v1.0-hybrid, gene03836-v1.0-hybrid,
gene03845-v1.0-hybrid, gene03873-v1.0-hybrid, gene03889-v1.0-hybrid, gene03894-v1.0-hybrid, gene03897-v1.0-hybrid, gene03899-v1.0-hybrid, gene03902-v1.0-hybrid, gene03935-v1.0-hybrid, gene03964-v1.0-hybrid, gene03966-v1.0-hybrid, gene04165-v1.0-hybrid, gene04175-v1.0-hybrid, gene04203-v1.0-hybrid, gene04249-v1.0-hybrid, gene04256-v1.0-hybrid, gene04259-v1.0-hybrid, gene04266-v1.0-hybrid, gene04272-v1.0-hybrid, gene04326-v1.0-hybrid, gene04330-v1.0-hybrid, gene04335-v1.0-hybrid, gene04337-v1.0-hybrid, gene04374-v1.0-hybrid, gene04379-v1.0-hybrid, gene04385-v1.0-hybrid,
gene04387-v1.0-hybrid, gene04418-v1.0-hybrid, gene04464-v1.0-hybrid, gene04479-v1.0-hybrid, gene04500-v1.0-hybrid, gene04524-v1.0-hybrid, gene04525-v1.0-hybrid, gene04556-v1.0-hybrid, gene04559-v1.0-hybrid, gene04773-v1.0-hybrid, gene04786-v1.0-hybrid, gene04795-v1.0-hybrid, gene04810-v1.0-hybrid, gene04815-v1.0-hybrid, gene04827-v1.0-hybrid, gene04842-v1.0-hybrid, gene04849-v1.0-hybrid, gene04867-v1.0-hybrid, gene04868-v1.0-hybrid, gene04869-v1.0-hybrid, gene04872-v1.0-hybrid, gene04877-v1.0-hybrid, gene04887-v1.0-hybrid, gene04912-v1.0-hybrid, gene04923-v1.0-hybrid,
gene04924-v1.0-hybrid, gene04931-v1.0-hybrid, gene04957-v1.0-hybrid, gene04983-v1.0-hybrid, gene04985-v1.0-hybrid, gene04998-v1.0-hybrid, gene05006-v1.0-hybrid, gene05032-v1.0-hybrid, gene05037-v1.0-hybrid, gene05048-v1.0-hybrid, gene05049-v1.0-hybrid, gene05061-v1.0-hybrid, gene05064-v1.0-hybrid, gene05074-v1.0-hybrid, gene05075-v1.0-hybrid, gene05083-v1.0-hybrid, gene05094-v1.0-hybrid, gene05095-v1.0-hybrid, gene05111-v1.0-hybrid, gene05117-v1.0-hybrid, gene05128-v1.0-hybrid, gene05164-v1.0-hybrid, gene05175-v1.0-hybrid, gene05176-v1.0-hybrid, gene05177-v1.0-hybrid,
gene05198-v1.0-hybrid, gene05213-v1.0-hybrid, gene05224-v1.0-hybrid, gene05237-v1.0-hybrid, gene05241-v1.0-hybrid, gene05253-v1.0-hybrid, gene05266-v1.0-hybrid, gene05270-v1.0-hybrid, gene05287-v1.0-hybrid, gene05288-v1.0-hybrid, gene05302-v1.0-hybrid, gene05315-v1.0-hybrid, gene05330-v1.0-hybrid, gene05352-v1.0-hybrid, gene05395-v1.0-hybrid, gene05396-v1.0-hybrid, gene05447-v1.0-hybrid, gene05457-v1.0-hybrid, gene05499-v1.0-hybrid, gene05510-v1.0-hybrid, gene05530-v1.0-hybrid, gene05533-v1.0-hybrid, gene05562-v1.0-hybrid, gene05602-v1.0-hybrid, gene05614-v1.0-hybrid,
gene05620-v1.0-hybrid, gene05638-v1.0-hybrid, gene05646-v1.0-hybrid, gene05668-v1.0-hybrid, gene05670-v1.0-hybrid, gene05690-v1.0-hybrid, gene05691-v1.0-hybrid, gene05704-v1.0-hybrid, gene05705-v1.0-hybrid, gene05753-v1.0-hybrid, gene05754-v1.0-hybrid, gene05768-v1.0-hybrid, gene05770-v1.0-hybrid, gene05785-v1.0-hybrid, gene05786-v1.0-hybrid, gene05790-v1.0-hybrid, gene05805-v1.0-hybrid, gene05816-v1.0-hybrid, gene05823-v1.0-hybrid, gene05827-v1.0-hybrid, gene05839-v1.0-hybrid, gene05848-v1.0-hybrid, gene05855-v1.0-hybrid, gene05857-v1.0-hybrid, gene05865-v1.0-hybrid,
gene05866-v1.0-hybrid, gene05889-v1.0-hybrid, gene05901-v1.0-hybrid, gene05919-v1.0-hybrid, gene05937-v1.0-hybrid, gene05943-v1.0-hybrid, gene05959-v1.0-hybrid, gene05994-v1.0-hybrid, gene06024-v1.0-hybrid, gene06045-v1.0-hybrid, gene06062-v1.0-hybrid, gene06065-v1.0-hybrid, gene06070-v1.0-hybrid, gene06077-v1.0-hybrid, gene06078-v1.0-hybrid, gene06095-v1.0-hybrid, gene06101-v1.0-hybrid, gene06113-v1.0-hybrid, gene06121-v1.0-hybrid, gene06159-v1.0-hybrid, gene06160-v1.0-hybrid, gene06166-v1.0-hybrid, gene06167-v1.0-hybrid, gene06168-v1.0-hybrid, gene06175-v1.0-hybrid,
gene06177-v1.0-hybrid, gene06178-v1.0-hybrid, gene06286-v1.0-hybrid, gene06291-v1.0-hybrid, gene06297-v1.0-hybrid, gene06319-v1.0-hybrid, gene06358-v1.0-hybrid, gene06371-v1.0-hybrid, gene06384-v1.0-hybrid, gene06385-v1.0-hybrid, gene06390-v1.0-hybrid, gene06406-v1.0-hybrid, gene06410-v1.0-hybrid, gene06416-v1.0-hybrid, gene06427-v1.0-hybrid, gene06439-v1.0-hybrid, gene06444-v1.0-hybrid, gene06457-v1.0-hybrid, gene06478-v1.0-hybrid, gene06514-v1.0-hybrid, gene06516-v1.0-hybrid, gene06523-v1.0-hybrid, gene06552-v1.0-hybrid, gene06560-v1.0-hybrid, gene06561-v1.0-hybrid,
gene06567-v1.0-hybrid, gene06569-v1.0-hybrid, gene06577-v1.0-hybrid, gene06578-v1.0-hybrid, gene06590-v1.0-hybrid, gene06603-v1.0-hybrid, gene06623-v1.0-hybrid, gene06624-v1.0-hybrid, gene06625-v1.0-hybrid, gene06632-v1.0-hybrid, gene06633-v1.0-hybrid, gene06637-v1.0-hybrid, gene06678-v1.0-hybrid, gene06682-v1.0-hybrid, gene06689-v1.0-hybrid, gene06704-v1.0-hybrid, gene06721-v1.0-hybrid, gene06744-v1.0-hybrid, gene06746-v1.0-hybrid, gene06749-v1.0-hybrid, gene06750-v1.0-hybrid, gene06763-v1.0-hybrid, gene06785-v1.0-hybrid, gene06791-v1.0-hybrid, gene06792-v1.0-hybrid,
gene06801-v1.0-hybrid, gene06804-v1.0-hybrid, gene06814-v1.0-hybrid, gene06816-v1.0-hybrid, gene06821-v1.0-hybrid, gene06822-v1.0-hybrid, gene06827-v1.0-hybrid, gene06842-v1.0-hybrid, gene06847-v1.0-hybrid, gene06873-v1.0-hybrid, gene06877-v1.0-hybrid, gene06879-v1.0-hybrid, gene06892-v1.0-hybrid, gene06893-v1.0-hybrid, gene06894-v1.0-hybrid, gene07041-v1.0-hybrid, gene07044-v1.0-hybrid, gene07058-v1.0-hybrid, gene07061-v1.0-hybrid, gene07072-v1.0-hybrid, gene07345-v1.0-hybrid, gene07392-v1.0-hybrid, gene07420-v1.0-hybrid, gene07421-v1.0-hybrid, gene07423-v1.0-hybrid,
gene07441-v1.0-hybrid, gene07531-v1.0-hybrid, gene07553-v1.0-hybrid, gene07583-v1.0-hybrid, gene07606-v1.0-hybrid, gene07627-v1.0-hybrid, gene07664-v1.0-hybrid, gene07700-v1.0-hybrid, gene07701-v1.0-hybrid, gene07707-v1.0-hybrid, gene07724-v1.0-hybrid, gene07730-v1.0-hybrid, gene07732-v1.0-hybrid, gene07734-v1.0-hybrid, gene07742-v1.0-hybrid, gene07764-v1.0-hybrid, gene07770-v1.0-hybrid, gene07786-v1.0-hybrid, gene07801-v1.0-hybrid, gene07829-v1.0-hybrid, gene07885-v1.0-hybrid, gene07890-v1.0-hybrid, gene07891-v1.0-hybrid, gene07911-v1.0-hybrid, gene07915-v1.0-hybrid,
gene07931-v1.0-hybrid, gene07937-v1.0-hybrid, gene07961-v1.0-hybrid, gene07993-v1.0-hybrid, gene07994-v1.0-hybrid, gene08022-v1.0-hybrid, gene08056-v1.0-hybrid, gene08058-v1.0-hybrid, gene08107-v1.0-hybrid, gene08186-v1.0-hybrid, gene08194-v1.0-hybrid, gene08218-v1.0-hybrid, gene08223-v1.0-hybrid, gene08235-v1.0-hybrid, gene08243-v1.0-hybrid, gene08246-v1.0-hybrid, gene08273-v1.0-hybrid, gene08277-v1.0-hybrid, gene08287-v1.0-hybrid, gene08292-v1.0-hybrid, gene08295-v1.0-hybrid, gene08300-v1.0-hybrid, gene08329-v1.0-hybrid, gene08333-v1.0-hybrid, gene08352-v1.0-hybrid,
gene08373-v1.0-hybrid, gene08379-v1.0-hybrid, gene08412-v1.0-hybrid, gene08413-v1.0-hybrid, gene08423-v1.0-hybrid, gene08432-v1.0-hybrid, gene08454-v1.0-hybrid, gene08463-v1.0-hybrid, gene08469-v1.0-hybrid, gene08470-v1.0-hybrid, gene08473-v1.0-hybrid, gene08474-v1.0-hybrid, gene08508-v1.0-hybrid, gene08512-v1.0-hybrid, gene08522-v1.0-hybrid, gene08537-v1.0-hybrid, gene08564-v1.0-hybrid, gene08568-v1.0-hybrid, gene08581-v1.0-hybrid, gene08594-v1.0-hybrid, gene08621-v1.0-hybrid, gene08628-v1.0-hybrid, gene08631-v1.0-hybrid, gene08648-v1.0-hybrid, gene08649-v1.0-hybrid,
gene08656-v1.0-hybrid, gene08672-v1.0-hybrid, gene08691-v1.0-hybrid, gene08692-v1.0-hybrid, gene08726-v1.0-hybrid, gene08764-v1.0-hybrid, gene08768-v1.0-hybrid, gene08769-v1.0-hybrid, gene08800-v1.0-hybrid, gene08803-v1.0-hybrid, gene08807-v1.0-hybrid, gene08808-v1.0-hybrid, gene08819-v1.0-hybrid, gene08838-v1.0-hybrid, gene08863-v1.0-hybrid, gene08875-v1.0-hybrid, gene08876-v1.0-hybrid, gene08877-v1.0-hybrid, gene08883-v1.0-hybrid, gene08897-v1.0-hybrid, gene08925-v1.0-hybrid, gene08986-v1.0-hybrid, gene09036-v1.0-hybrid, gene09055-v1.0-hybrid, gene09110-v1.0-hybrid,
gene09111-v1.0-hybrid, gene09112-v1.0-hybrid, gene09122-v1.0-hybrid, gene09134-v1.0-hybrid, gene09145-v1.0-hybrid, gene09148-v1.0-hybrid, gene09156-v1.0-hybrid, gene09171-v1.0-hybrid, gene09186-v1.0-hybrid, gene09192-v1.0-hybrid, gene09201-v1.0-hybrid, gene09220-v1.0-hybrid, gene09230-v1.0-hybrid, gene09235-v1.0-hybrid, gene09248-v1.0-hybrid, gene09249-v1.0-hybrid, gene09269-v1.0-hybrid, gene09283-v1.0-hybrid, gene09284-v1.0-hybrid, gene09290-v1.0-hybrid, gene09313-v1.0-hybrid, gene09327-v1.0-hybrid, gene09336-v1.0-hybrid, gene09340-v1.0-hybrid, gene09363-v1.0-hybrid,
gene09369-v1.0-hybrid, gene09370-v1.0-hybrid, gene09374-v1.0-hybrid, gene09377-v1.0-hybrid, gene09394-v1.0-hybrid, gene09408-v1.0-hybrid, gene09411-v1.0-hybrid, gene09412-v1.0-hybrid, gene09413-v1.0-hybrid, gene09414-v1.0-hybrid, gene09435-v1.0-hybrid, gene09436-v1.0-hybrid, gene09448-v1.0-hybrid, gene09463-v1.0-hybrid, gene09482-v1.0-hybrid, gene09486-v1.0-hybrid, gene09487-v1.0-hybrid, gene09491-v1.0-hybrid, gene09495-v1.0-hybrid, gene09496-v1.0-hybrid, gene09507-v1.0-hybrid, gene09512-v1.0-hybrid, gene09533-v1.0-hybrid, gene09535-v1.0-hybrid, gene09547-v1.0-hybrid,
gene09556-v1.0-hybrid, gene09559-v1.0-hybrid, gene09560-v1.0-hybrid, gene09568-v1.0-hybrid, gene09577-v1.0-hybrid, gene09580-v1.0-hybrid, gene09597-v1.0-hybrid, gene09599-v1.0-hybrid, gene09600-v1.0-hybrid, gene09602-v1.0-hybrid, gene09614-v1.0-hybrid, gene09624-v1.0-hybrid, gene09633-v1.0-hybrid, gene09651-v1.0-hybrid, gene09652-v1.0-hybrid, gene09659-v1.0-hybrid, gene09660-v1.0-hybrid, gene09664-v1.0-hybrid, gene09666-v1.0-hybrid, gene09690-v1.0-hybrid, gene09722-v1.0-hybrid, gene09732-v1.0-hybrid, gene09756-v1.0-hybrid, gene09762-v1.0-hybrid, gene09783-v1.0-hybrid,
gene09794-v1.0-hybrid, gene09795-v1.0-hybrid, gene09797-v1.0-hybrid, gene09799-v1.0-hybrid, gene09847-v1.0-hybrid, gene09848-v1.0-hybrid, gene09882-v1.0-hybrid, gene09898-v1.0-hybrid, gene09899-v1.0-hybrid, gene09918-v1.0-hybrid, gene09931-v1.0-hybrid, gene09932-v1.0-hybrid, gene09944-v1.0-hybrid, gene09945-v1.0-hybrid, gene09981-v1.0-hybrid, gene10001-v1.0-hybrid, gene10010-v1.0-hybrid, gene10013-v1.0-hybrid, gene10016-v1.0-hybrid, gene10018-v1.0-hybrid, gene10033-v1.0-hybrid, gene10034-v1.0-hybrid, gene10035-v1.0-hybrid, gene10062-v1.0-hybrid, gene10077-v1.0-hybrid,
gene10112-v1.0-hybrid, gene10143-v1.0-hybrid, gene10147-v1.0-hybrid, gene10159-v1.0-hybrid, gene10166-v1.0-hybrid, gene10167-v1.0-hybrid, gene10171-v1.0-hybrid, gene10172-v1.0-hybrid, gene10183-v1.0-hybrid, gene10202-v1.0-hybrid, gene10232-v1.0-hybrid, gene10240-v1.0-hybrid, gene10241-v1.0-hybrid, gene10251-v1.0-hybrid, gene10261-v1.0-hybrid, gene10267-v1.0-hybrid, gene10292-v1.0-hybrid, gene10293-v1.0-hybrid, gene10336-v1.0-hybrid, gene10338-v1.0-hybrid, gene10343-v1.0-hybrid, gene10352-v1.0-hybrid, gene10359-v1.0-hybrid, gene10380-v1.0-hybrid, gene10398-v1.0-hybrid,
gene10399-v1.0-hybrid, gene10406-v1.0-hybrid, gene10410-v1.0-hybrid, gene10413-v1.0-hybrid, gene10414-v1.0-hybrid, gene10415-v1.0-hybrid, gene10533-v1.0-hybrid, gene10543-v1.0-hybrid, gene10554-v1.0-hybrid, gene10563-v1.0-hybrid, gene10579-v1.0-hybrid, gene10582-v1.0-hybrid, gene10584-v1.0-hybrid, gene10589-v1.0-hybrid, gene10594-v1.0-hybrid, gene10618-v1.0-hybrid, gene10623-v1.0-hybrid, gene10640-v1.0-hybrid, gene10651-v1.0-hybrid, gene10664-v1.0-hybrid, gene10669-v1.0-hybrid, gene10679-v1.0-hybrid, gene10690-v1.0-hybrid, gene10697-v1.0-hybrid, gene10702-v1.0-hybrid,
gene10731-v1.0-hybrid, gene10738-v1.0-hybrid, gene10743-v1.0-hybrid, gene10744-v1.0-hybrid, gene10752-v1.0-hybrid, gene10772-v1.0-hybrid, gene10774-v1.0-hybrid, gene10775-v1.0-hybrid, gene10792-v1.0-hybrid, gene10795-v1.0-hybrid, gene10806-v1.0-hybrid, gene10818-v1.0-hybrid, gene10839-v1.0-hybrid, gene10876-v1.0-hybrid, gene10878-v1.0-hybrid, gene10893-v1.0-hybrid, gene10926-v1.0-hybrid, gene10944-v1.0-hybrid, gene10947-v1.0-hybrid, gene10949-v1.0-hybrid, gene10969-v1.0-hybrid, gene10970-v1.0-hybrid, gene10971-v1.0-hybrid, gene10979-v1.0-hybrid, gene10986-v1.0-hybrid,
gene10992-v1.0-hybrid, gene11006-v1.0-hybrid, gene11012-v1.0-hybrid, gene11013-v1.0-hybrid, gene11018-v1.0-hybrid, gene11035-v1.0-hybrid, gene11087-v1.0-hybrid, gene11107-v1.0-hybrid, gene11109-v1.0-hybrid, gene11110-v1.0-hybrid, gene11119-v1.0-hybrid, gene11133-v1.0-hybrid, gene11157-v1.0-hybrid, gene11158-v1.0-hybrid, gene11164-v1.0-hybrid, gene11178-v1.0-hybrid, gene11216-v1.0-hybrid, gene11233-v1.0-hybrid, gene11248-v1.0-hybrid, gene11264-v1.0-hybrid, gene11282-v1.0-hybrid, gene11293-v1.0-hybrid, gene11297-v1.0-hybrid, gene11308-v1.0-hybrid, gene11311-v1.0-hybrid,
gene11314-v1.0-hybrid, gene11322-v1.0-hybrid, gene11324-v1.0-hybrid, gene11331-v1.0-hybrid, gene11333-v1.0-hybrid, gene11340-v1.0-hybrid, gene11341-v1.0-hybrid, gene11354-v1.0-hybrid, gene11380-v1.0-hybrid, gene11400-v1.0-hybrid, gene11407-v1.0-hybrid, gene11408-v1.0-hybrid, gene11461-v1.0-hybrid, gene11469-v1.0-hybrid, gene11507-v1.0-hybrid, gene11509-v1.0-hybrid, gene11510-v1.0-hybrid, gene11526-v1.0-hybrid, gene11559-v1.0-hybrid, gene11576-v1.0-hybrid, gene11580-v1.0-hybrid, gene11586-v1.0-hybrid, gene11604-v1.0-hybrid, gene11620-v1.0-hybrid, gene11645-v1.0-hybrid,
gene11660-v1.0-hybrid, gene11682-v1.0-hybrid, gene11697-v1.0-hybrid, gene11726-v1.0-hybrid, gene11745-v1.0-hybrid, gene11755-v1.0-hybrid, gene11762-v1.0-hybrid, gene11769-v1.0-hybrid, gene11779-v1.0-hybrid, gene11781-v1.0-hybrid, gene11788-v1.0-hybrid, gene11798-v1.0-hybrid, gene11805-v1.0-hybrid, gene11806-v1.0-hybrid, gene11829-v1.0-hybrid, gene11830-v1.0-hybrid, gene11838-v1.0-hybrid, gene11843-v1.0-hybrid, gene11848-v1.0-hybrid, gene11852-v1.0-hybrid, gene11855-v1.0-hybrid, gene11861-v1.0-hybrid, gene11873-v1.0-hybrid, gene11902-v1.0-hybrid, gene11913-v1.0-hybrid,
gene11951-v1.0-hybrid, gene11973-v1.0-hybrid, gene12011-v1.0-hybrid, gene12012-v1.0-hybrid, gene12016-v1.0-hybrid, gene12019-v1.0-hybrid, gene12022-v1.0-hybrid, gene12036-v1.0-hybrid, gene12052-v1.0-hybrid, gene12053-v1.0-hybrid, gene12057-v1.0-hybrid, gene12071-v1.0-hybrid, gene12072-v1.0-hybrid, gene12089-v1.0-hybrid, gene12103-v1.0-hybrid, gene12113-v1.0-hybrid, gene12120-v1.0-hybrid, gene12143-v1.0-hybrid, gene12161-v1.0-hybrid, gene12177-v1.0-hybrid, gene12202-v1.0-hybrid, gene12231-v1.0-hybrid, gene12260-v1.0-hybrid, gene12272-v1.0-hybrid, gene12284-v1.0-hybrid,
gene12286-v1.0-hybrid, gene12299-v1.0-hybrid, gene12315-v1.0-hybrid, gene12317-v1.0-hybrid, gene12319-v1.0-hybrid, gene12329-v1.0-hybrid, gene12364-v1.0-hybrid, gene12371-v1.0-hybrid, gene12374-v1.0-hybrid, gene12449-v1.0-hybrid, gene12455-v1.0-hybrid, gene12459-v1.0-hybrid, gene12473-v1.0-hybrid, gene12502-v1.0-hybrid, gene12507-v1.0-hybrid, gene12525-v1.0-hybrid, gene12536-v1.0-hybrid, gene12540-v1.0-hybrid, gene12596-v1.0-hybrid, gene12634-v1.0-hybrid, gene12635-v1.0-hybrid, gene12643-v1.0-hybrid, gene12648-v1.0-hybrid, gene12669-v1.0-hybrid, gene12670-v1.0-hybrid,
gene12678-v1.0-hybrid, gene12699-v1.0-hybrid, gene12701-v1.0-hybrid, gene12705-v1.0-hybrid, gene12723-v1.0-hybrid, gene12762-v1.0-hybrid, gene12763-v1.0-hybrid, gene12764-v1.0-hybrid, gene12776-v1.0-hybrid, gene12781-v1.0-hybrid, gene12790-v1.0-hybrid, gene12820-v1.0-hybrid, gene12838-v1.0-hybrid, gene12867-v1.0-hybrid, gene12880-v1.0-hybrid, gene12881-v1.0-hybrid, gene12922-v1.0-hybrid, gene12923-v1.0-hybrid, gene12928-v1.0-hybrid, gene12932-v1.0-hybrid, gene12934-v1.0-hybrid, gene12944-v1.0-hybrid, gene12980-v1.0-hybrid, gene12990-v1.0-hybrid, gene13000-v1.0-hybrid,
gene13007-v1.0-hybrid, gene13010-v1.0-hybrid, gene13034-v1.0-hybrid, gene13037-v1.0-hybrid, gene13064-v1.0-hybrid, gene13101-v1.0-hybrid, gene13142-v1.0-hybrid, gene13146-v1.0-hybrid, gene13173-v1.0-hybrid, gene13180-v1.0-hybrid, gene13236-v1.0-hybrid, gene13256-v1.0-hybrid, gene13257-v1.0-hybrid, gene13284-v1.0-hybrid, gene13302-v1.0-hybrid, gene13305-v1.0-hybrid, gene13318-v1.0-hybrid, gene13327-v1.0-hybrid, gene13332-v1.0-hybrid, gene13335-v1.0-hybrid, gene13341-v1.0-hybrid, gene13351-v1.0-hybrid, gene13358-v1.0-hybrid, gene13366-v1.0-hybrid, gene13371-v1.0-hybrid,
gene13388-v1.0-hybrid, gene13394-v1.0-hybrid, gene13404-v1.0-hybrid, gene13411-v1.0-hybrid, gene13466-v1.0-hybrid, gene13476-v1.0-hybrid, gene13495-v1.0-hybrid, gene13504-v1.0-hybrid, gene13505-v1.0-hybrid, gene13538-v1.0-hybrid, gene13545-v1.0-hybrid, gene13579-v1.0-hybrid, gene13588-v1.0-hybrid, gene13593-v1.0-hybrid, gene13606-v1.0-hybrid, gene13610-v1.0-hybrid, gene13636-v1.0-hybrid, gene13640-v1.0-hybrid, gene13649-v1.0-hybrid, gene13674-v1.0-hybrid, gene13675-v1.0-hybrid, gene13690-v1.0-hybrid, gene13703-v1.0-hybrid, gene13704-v1.0-hybrid, gene13730-v1.0-hybrid,
gene13734-v1.0-hybrid, gene13739-v1.0-hybrid, gene13776-v1.0-hybrid, gene13800-v1.0-hybrid, gene13801-v1.0-hybrid, gene13815-v1.0-hybrid, gene13818-v1.0-hybrid, gene13846-v1.0-hybrid, gene13847-v1.0-hybrid, gene13853-v1.0-hybrid, gene13867-v1.0-hybrid, gene13877-v1.0-hybrid, gene13934-v1.0-hybrid, gene13939-v1.0-hybrid, gene13952-v1.0-hybrid, gene14038-v1.0-hybrid, gene14039-v1.0-hybrid, gene14040-v1.0-hybrid, gene14085-v1.0-hybrid, gene14090-v1.0-hybrid, gene14102-v1.0-hybrid, gene14126-v1.0-hybrid, gene14127-v1.0-hybrid, gene14164-v1.0-hybrid, gene14174-v1.0-hybrid,
gene14182-v1.0-hybrid, gene14206-v1.0-hybrid, gene14211-v1.0-hybrid, gene14217-v1.0-hybrid, gene14229-v1.0-hybrid, gene14254-v1.0-hybrid, gene14257-v1.0-hybrid, gene14259-v1.0-hybrid, gene14272-v1.0-hybrid, gene14274-v1.0-hybrid, gene14294-v1.0-hybrid, gene14304-v1.0-hybrid, gene14312-v1.0-hybrid, gene14387-v1.0-hybrid, gene14405-v1.0-hybrid, gene14441-v1.0-hybrid, gene14446-v1.0-hybrid, gene14460-v1.0-hybrid, gene14461-v1.0-hybrid, gene14471-v1.0-hybrid, gene14472-v1.0-hybrid, gene14478-v1.0-hybrid, gene14487-v1.0-hybrid, gene14491-v1.0-hybrid, gene14516-v1.0-hybrid,
gene14524-v1.0-hybrid, gene14549-v1.0-hybrid, gene14570-v1.0-hybrid, gene14591-v1.0-hybrid, gene14606-v1.0-hybrid, gene14636-v1.0-hybrid, gene14638-v1.0-hybrid, gene14640-v1.0-hybrid, gene14665-v1.0-hybrid, gene14670-v1.0-hybrid, gene14673-v1.0-hybrid, gene14683-v1.0-hybrid, gene14684-v1.0-hybrid, gene14707-v1.0-hybrid, gene14728-v1.0-hybrid, gene14750-v1.0-hybrid, gene14751-v1.0-hybrid, gene14762-v1.0-hybrid, gene14792-v1.0-hybrid, gene14796-v1.0-hybrid, gene14801-v1.0-hybrid, gene14842-v1.0-hybrid, gene14846-v1.0-hybrid, gene14864-v1.0-hybrid, gene14874-v1.0-hybrid,
gene14884-v1.0-hybrid, gene14896-v1.0-hybrid, gene14933-v1.0-hybrid, gene14938-v1.0-hybrid, gene14940-v1.0-hybrid, gene14941-v1.0-hybrid, gene14974-v1.0-hybrid, gene15009-v1.0-hybrid, gene15025-v1.0-hybrid, gene15038-v1.0-hybrid, gene15046-v1.0-hybrid, gene15077-v1.0-hybrid, gene15097-v1.0-hybrid, gene15113-v1.0-hybrid, gene15114-v1.0-hybrid, gene15126-v1.0-hybrid, gene15152-v1.0-hybrid, gene15154-v1.0-hybrid, gene15163-v1.0-hybrid, gene15174-v1.0-hybrid, gene15225-v1.0-hybrid, gene15248-v1.0-hybrid, gene15263-v1.0-hybrid, gene15321-v1.0-hybrid, gene15322-v1.0-hybrid,
gene15326-v1.0-hybrid, gene15342-v1.0-hybrid, gene15350-v1.0-hybrid, gene15356-v1.0-hybrid, gene15361-v1.0-hybrid, gene15379-v1.0-hybrid, gene15525-v1.0-hybrid, gene15544-v1.0-hybrid, gene15559-v1.0-hybrid, gene15580-v1.0-hybrid, gene15581-v1.0-hybrid, gene15608-v1.0-hybrid, gene15616-v1.0-hybrid, gene15617-v1.0-hybrid, gene15671-v1.0-hybrid, gene15721-v1.0-hybrid, gene15745-v1.0-hybrid, gene15746-v1.0-hybrid, gene15751-v1.0-hybrid, gene15759-v1.0-hybrid, gene15761-v1.0-hybrid, gene15764-v1.0-hybrid, gene15771-v1.0-hybrid, gene15815-v1.0-hybrid, gene15816-v1.0-hybrid,
gene15824-v1.0-hybrid, gene15841-v1.0-hybrid, gene15842-v1.0-hybrid, gene15848-v1.0-hybrid, gene15892-v1.0-hybrid, gene15907-v1.0-hybrid, gene15952-v1.0-hybrid, gene15959-v1.0-hybrid, gene15961-v1.0-hybrid, gene15962-v1.0-hybrid, gene15986-v1.0-hybrid, gene15992-v1.0-hybrid, gene15993-v1.0-hybrid, gene15995-v1.0-hybrid, gene16010-v1.0-hybrid, gene16018-v1.0-hybrid, gene16057-v1.0-hybrid, gene16061-v1.0-hybrid, gene16076-v1.0-hybrid, gene16131-v1.0-hybrid, gene16132-v1.0-hybrid, gene16152-v1.0-hybrid, gene16159-v1.0-hybrid, gene16162-v1.0-hybrid, gene16174-v1.0-hybrid,
gene16197-v1.0-hybrid, gene16237-v1.0-hybrid, gene16250-v1.0-hybrid, gene16299-v1.0-hybrid, gene16327-v1.0-hybrid, gene16355-v1.0-hybrid, gene16356-v1.0-hybrid, gene16361-v1.0-hybrid, gene16381-v1.0-hybrid, gene16382-v1.0-hybrid, gene16408-v1.0-hybrid, gene16413-v1.0-hybrid, gene16416-v1.0-hybrid, gene16433-v1.0-hybrid, gene16453-v1.0-hybrid, gene16463-v1.0-hybrid, gene16487-v1.0-hybrid, gene16492-v1.0-hybrid, gene16500-v1.0-hybrid, gene16506-v1.0-hybrid, gene16508-v1.0-hybrid, gene16509-v1.0-hybrid, gene16517-v1.0-hybrid, gene16524-v1.0-hybrid, gene16573-v1.0-hybrid,
gene16582-v1.0-hybrid, gene16587-v1.0-hybrid, gene16621-v1.0-hybrid, gene16624-v1.0-hybrid, gene16630-v1.0-hybrid, gene16641-v1.0-hybrid, gene16685-v1.0-hybrid, gene16687-v1.0-hybrid, gene16694-v1.0-hybrid, gene16701-v1.0-hybrid, gene16702-v1.0-hybrid, gene16717-v1.0-hybrid, gene16720-v1.0-hybrid, gene16728-v1.0-hybrid, gene16733-v1.0-hybrid, gene16794-v1.0-hybrid, gene16795-v1.0-hybrid, gene16797-v1.0-hybrid, gene16799-v1.0-hybrid, gene16800-v1.0-hybrid, gene16805-v1.0-hybrid, gene16816-v1.0-hybrid, gene16817-v1.0-hybrid, gene16834-v1.0-hybrid, gene16837-v1.0-hybrid,
gene16859-v1.0-hybrid, gene16883-v1.0-hybrid, gene16898-v1.0-hybrid, gene16905-v1.0-hybrid, gene16919-v1.0-hybrid, gene16923-v1.0-hybrid, gene16924-v1.0-hybrid, gene16926-v1.0-hybrid, gene16955-v1.0-hybrid, gene16961-v1.0-hybrid, gene16970-v1.0-hybrid, gene16982-v1.0-hybrid, gene16990-v1.0-hybrid, gene16996-v1.0-hybrid, gene17013-v1.0-hybrid, gene17028-v1.0-hybrid, gene17038-v1.0-hybrid, gene17041-v1.0-hybrid, gene17060-v1.0-hybrid, gene17061-v1.0-hybrid, gene17068-v1.0-hybrid, gene17078-v1.0-hybrid, gene17086-v1.0-hybrid, gene17091-v1.0-hybrid, gene17097-v1.0-hybrid,
gene17149-v1.0-hybrid, gene17162-v1.0-hybrid, gene17168-v1.0-hybrid, gene17169-v1.0-hybrid, gene17182-v1.0-hybrid, gene17185-v1.0-hybrid, gene17187-v1.0-hybrid, gene17196-v1.0-hybrid, gene17214-v1.0-hybrid, gene17274-v1.0-hybrid, gene17285-v1.0-hybrid, gene17293-v1.0-hybrid, gene17294-v1.0-hybrid, gene17306-v1.0-hybrid, gene17313-v1.0-hybrid, gene17327-v1.0-hybrid, gene17366-v1.0-hybrid, gene17368-v1.0-hybrid, gene17383-v1.0-hybrid, gene17388-v1.0-hybrid, gene17394-v1.0-hybrid, gene17431-v1.0-hybrid, gene17434-v1.0-hybrid, gene17461-v1.0-hybrid, gene17477-v1.0-hybrid,
gene17498-v1.0-hybrid, gene17504-v1.0-hybrid, gene17544-v1.0-hybrid, gene17555-v1.0-hybrid, gene17566-v1.0-hybrid, gene17577-v1.0-hybrid, gene17600-v1.0-hybrid, gene17603-v1.0-hybrid, gene17633-v1.0-hybrid, gene17634-v1.0-hybrid, gene17667-v1.0-hybrid, gene17686-v1.0-hybrid, gene17696-v1.0-hybrid, gene17716-v1.0-hybrid, gene17728-v1.0-hybrid, gene17746-v1.0-hybrid, gene17824-v1.0-hybrid, gene17841-v1.0-hybrid, gene17857-v1.0-hybrid, gene17868-v1.0-hybrid, gene17869-v1.0-hybrid, gene17875-v1.0-hybrid, gene17899-v1.0-hybrid, gene17917-v1.0-hybrid, gene17932-v1.0-hybrid
